1-deoxy-D-xylulose 5-phosphate biosynthesis in Marinobacter excellens LAMA 842

Class: Metabolic intermediate biosynthesis. Proteins placed by automatic annotation (unreviewed entries).

Sub-pathway: 1-deoxy-D-xylulose 5-phosphate from D-glyceraldehyde 3-phosphate and pyruvate
Step 1 of 1: 1-deoxy-D-xylulose-5-phosphate synthase (EC 2.2.1.7). Genes: dxs (J122_3083, A0A137S668)
  D-glyceraldehyde 3-phosphate + pyruvate + H(+) = 1-deoxy-D-xylulose 5-phosphate + CO2 [RHEA:12605]
